Target: A6K3I1
Organism: Rattus norvegicus (translated from human by orthology)
Evidence: text mining, prediction, high-throughput screens or automatic expansion of pathway diagrams; not curated as such by hand
Identifier: A6K3I1

Text-mined or predicted regulation:
Foxa1 regulates transcription of A6K3I1 [PAZAR, DoRothEA confidence D; PMID 21572391]
Transcription factors without a cited paper, each regulates transcription of A6K3I1: A0A8I5ZMQ8, A6KC47, Esr1, Gata3, Tfap2c [PAZAR, DoRothEA confidence D]; Ncoa2 [ReMap, DoRothEA confidence D]; Spi1 [ENCODE-proximal]